Rwdd1
Organism: Rattus norvegicus (translated from human by orthology)
Identifier: Q99ND9
Protein name: RWD domain-containing protein 1

Regulation collected from pathway and interaction resources:
1. Binding partners, no direction known: A0A8J8YRV3 [HPRD, HuRI, InnateDB, IntAct, SPIKE; PMID 16189514, 25416956, 32296183]; Drg2 [HINT, HPRD, HuRI, IntAct, SPIKE; PMID 15676025, 33961781, 16189514, 25416956, 32296183]; Nudt18 [HPRD, SPIKE; PMID 16189514, 17145710]